Lipoate biosynthesis in Candidatus Nanohalobia archaeon BNXNv

Genome GCA_029232205.1 (Other_Archaea); 1 of 3 orthologous groups present.

- LplA, Lipoate-protein ligase A (COG0095; EC 6.3.1.20): HBNXNv_1011 (WEL23843.1, 234 aa), HBNXNv_1014 (WEL23846.1, 247 aa)
  L-lysyl-[lipoyl-carrier protein] + (R)-lipoate + ATP = N(6)-[(R)-lipoyl]-L-lysyl-[lipoyl-carrier protein] + AMP + diphosphate + H(+)
Not found in this genome: LipA (COG0320), LipB (COG0321)
